FAD biosynthesis in Pseudoxanthomonas broegbernensis

Class: Cofactor biosynthesis. Proteins placed by automatic annotation (unreviewed entries).

Sub-pathway: FAD from FMN
Step 1 of 1: FAD synthase (EC 2.7.7.2); riboflavin kinase (EC 2.7.1.26). Genes: B1992_10285 (A0A7V8GLG5)
  FMN + ATP + H(+) = FAD + diphosphate [RHEA:17237]
  riboflavin + ATP = FMN + ADP + H(+) [RHEA:14357]
